# Teichoic acid biosynthesis - Nitrospira sp. KM1
KEGG pathway nif00552
Organism: Nitrospira sp. KM1 (Prokaryotes > Bacteria > Nitrospirota > Nitrospira)
Projected from a reference pathway through KEGG orthologs, so not all of it need apply to this organism.
Only part of this genome's gene assignments is listed here.
Class: Metabolism > Glycan biosynthesis and metabolism

[Reactions]
di-trans,poly-cis-Undecaprenyl diphosphate => di-trans,poly-cis-Undecaprenyl phosphate. di-trans,poly-cis-Undecaprenyl diphosphate + H2O <=> di-trans,poly-cis-Undecaprenyl phosphate + Orthophosphate (R05627, EC 3.6.1.27). Catalysed by undecaprenyl-diphosphatase: uppP (W02_33460).
N-Acetyl-alpha-D-glucosaminyl-diphospho-ditrans,octacis-undecaprenol + UDP-N-acetyl-D-mannosamine => N-Acetyl-beta-D-mannosaminyl-(1->4)-N-acetyl-alpha-D-glucosaminyl-diphospho-ditrans,octacis-undecaprenol. UDP-N-acetyl-D-mannosamine + N-Acetyl-alpha-D-glucosaminyl-diphospho-ditrans,octacis-undecaprenol <=> N-Acetyl-beta-D-mannosaminyl-(1->4)-N-acetyl-alpha-D-glucosaminyl-diphospho-ditrans,octacis-undecaprenol + UDP (R06129, EC 2.4.1.187). Catalysed by N-acetylglucosaminyldiphosphoundecaprenol N-acetyl-beta-D-mannosaminyltransferase: W02_42700.
